O-Antigen repeat unit biosynthesis - Microbacterium sp. No. 7
KEGG pathway mio00542
Organism: Microbacterium sp. No. 7 (Prokaryotes > Bacteria > Actinomycetota > Microbacterium)
Derived from the reference map by orthology, which does not show that the pathway is active here.
Class: Metabolism > Glycan biosynthesis and metabolism

Genes:
AOA12_15155: UDP-N-acetylmuramyl pentapeptide phosphotransferase [K02851; EC 2.7.8.33, 2.7.8.35]
